# RNA processing > pre-mRNA splicing > U12-type-intron-specific minor spliceosome > splicing factor (RGH3)

Organism: Brassica rapa
Source: MapMan bin assignment (PLAZA 5.0)

Genes assigned to this bin (1):
- BraA08t35316Z

Identifier: 16.2.4.3
Parent bin: RNA processing > pre-mRNA splicing > U12-type-intron-specific minor spliceosome
